Pathway: Virion - Hepatitis viruses - Heterocephalus glaber (naked mole-rat)
KEGG pathway hgl03272
Organism: Heterocephalus glaber (naked mole-rat) (Eukaryotes > Animals > Mammals > Rodents)
Genes are placed on KEGG's reference pathway by orthology. The organism may not use every step.
Class: Genetic Information Processing > Information processing in viruses

[Genes]
  Dpp4 (101722925): dipeptidyl peptidase 4 [K01278; EC 3.4.14.5]
  Egfr (101723771): epidermal growth factor receptor [K04361; EC 2.7.10.1]
  Cldn24 (101696515): claudin 24 [K06087]
  Cldn2 (101696940): claudin 2 [K06087]
  Pttg1ip2 (101698571): claudin 12 [K06087]
  Cldn4 (101699761): claudin 4 [K06087]
  Cldn3 (101700123): claudin 3 [K06087]
  Cldn15 (101700714): claudin 15 [K06087]
  Cldn34 (101702011): claudin 34 [K06087]
  Cldn18 (101705422): claudin 18 [K06087]
  Cldn17 (101706817): claudin 17 [K06087]
  Cldn8 (101707430): claudin 8 [K06087]
  Cldn10 (101707843): claudin 10 [K06087]
  Cldn16 (101708685): claudin 16 [K06087]
  Cldn1 (101709404): claudin 1 [K06087]
  Cldn20 (101709552): claudin 20 [K06087]
  Cldn7 (101713277): claudin 7 [K06087]
  Cldn25 (101713742): claudin 25 [K06087]
  Cldn5 (101715322): claudin 5 [K06087]
  Cldn23 (101715562): claudin 23 [K06087]
  Cldn9 (101722979): claudin 9 [K06087]
  Cldn6 (101723329): claudin 6 [K06087]
  Cldn14 (101724744): claudin 14 [K06087]
  Cldn19 (101725162): claudin 19 [K06087]
  Cldn11 (101725821): claudin 11 [K06087]
  Cldn22 (101726648): claudin-22 [K06087]
  Cldn12 (110343837): claudin [K06087]
  Ocln (101704116): occludin [K06088]
  Hspg2 (101700294): heparan sulfate proteoglycan 2 [K06255]
  Cd9 (101698230): CD9 molecule [K06460]
  Cd63 (101699645): CD63 molecule [K06497]
  Cd81 (101723610): CD81 molecule [K06508]
  Lamp1 (101702697): lysosomal associated membrane protein 1 [K06528]
  Lamp2 (101710608): lysosomal associated membrane protein 2 [K06528]
  Epcam (101706078): epithelial cell adhesion molecule [K06737]
  Tsg101 (101716856): tumor susceptibility 101 [K12183]
  Chmp4a (101698067): charged multivesicular body protein 4a [K12194]
  Chmp4a (101700145): charged multivesicular body protein 4A [K12194]
  Chmp4b (101716032): charged multivesicular body protein 4B [K12194]
  Vps4b (101702359): vacuolar protein sorting 4 homolog B [K12196]
  Vps4a (101716007): vacuolar protein sorting 4 homolog A [K12196]
  101699687: charged multivesicular body protein 1b-2 [K12197]
  Chmp1a (101702278): charged multivesicular body protein 1A [K12197]
  Chmp1b (101718227): charged multivesicular body protein 1B [K12197]
  Pdcd6ip (101711093): programmed cell death 6 interacting protein [K12200]
  Ldlr (101703463): low density lipoprotein receptor [K12473]
  Scarb1 (101703927): scavenger receptor class B member 1 [K13885]
  Slc10a1 (101703071): solute carrier family 10 (sodium/bile acid cotransporter), member 1 [K14341]
  Chmp7 (101698850): charged multivesicular body protein 7 [K15053]
  Ist1 (101703210): IST1 homolog [K19476]
  Tgoln2 (101708981): trans-Golgi network integral membrane protein [K27870]
